UMP biosynthesis via salvage pathway in Haloferax marinum

Class: Pyrimidine metabolism. Proteins placed by automatic annotation (unreviewed entries).

Sub-pathway: UMP from uracil
Step 1 of 1: uracil phosphoribosyltransferase (EC 2.4.2.9). Genes: upp (GJR99_09535, A0A6A8G7S7)
  UMP + diphosphate = 5-phospho-alpha-D-ribose 1-diphosphate + uracil [RHEA:13017]

Sub-pathway: UMP from uridine
Step 1 of 1: uridine/cytidine kinase (EC 2.7.1.48). Genes: udk (GJR99_15415, A0A6A8GDL9)
  cytidine + ATP = CMP + ADP + H(+) [RHEA:24674]
  uridine + ATP = UMP + ADP + H(+) [RHEA:16825]
